L-homocysteine biosynthesis in Silvibacterium bohemicum

Class: Amino-acid biosynthesis. Proteins placed by automatic annotation (unreviewed entries).

Sub-pathway: L-homocysteine from S-adenosyl-L-homocysteine
Step 1 of 1: adenosylhomocysteinase (EC 3.13.2.1). Genes: ahcY (HNQ77_002826, A0A841JUN3)
  S-adenosyl-L-homocysteine + H2O = L-homocysteine + adenosine [RHEA:21708]
